Heme A biosynthesis in Bradyrhizobium neotropicale

Class: Porphyrin-containing compound metabolism. Proteins placed by automatic annotation (unreviewed entries).

Sub-pathway: heme A from heme O
Step 1 of 1: heme a synthase (EC 1.17.99.9). Genes: ctaA (AXW67_07155, A0A176ZBX2)
  Fe(II)-heme o + 2 A + H2O = Fe(II)-heme a + 2 AH2 [RHEA:63388]
